One subsystem of EMBL GEMs Listeria rocourtiae FSL F6 920, a genome-scale metabolic model of Listeria rocourtiae FSL F6 920: 11 reactions and 9 genes.
The model file names no subsystems; reactions are grouped by the subsystem or pathway that their identifiers have in BiGG, VMH, KEGG or MetaCyc, so a group may be only a fragment of its pathway.

1. Alanyl aminopeptidase (cys-gly), EC 3.4.13.18
   Cys-Gly + H2O → L-Cysteine + Glycine  (cytosol)
   Genes: WP_036069292.1 or WP_036069621.1

2. Cysteine synthase  Thiosulfate, EC 2.5.1.47, 2.5.1.49, 4.2.99.8
   O-Acetyl-L-serine + Reduced thioredoxin + Thiosulfate ⇌ Acetate + L-Cysteine + H+ + Sulfite + Oxidized thioredoxin  (cytosol)
   Genes: WP_036071764.1

3. Cysteine desulfurase
   L-Cysteine → L-Alanine + Sulfur  (cytosol)
   Genes: WP_036072469.1

4. Sulfate adenyltransferase, EC 2.7.7.4
   ATP + GTP + H2O + Sulfate → Adenosine 5'-phosphosulfate + GDP + Phosphate + Diphosphate  (cytosol)
   Genes: WP_036071376.1

5. Adenylyl-sulfate kinase, EC 2.7.1.25
   Adenosine 5'-phosphosulfate + ATP → ADP + H+ + 3'-Phosphoadenylyl sulfate  (cytosol)
   Genes: WP_077913370.1

6. Phosphoadenylyl-sulfate reductase (thioredoxin), EC 1.8.4.8
   3'-Phosphoadenylyl sulfate + Reduced thioredoxin → 2 H+ + Adenosine 3',5'-bisphosphate + Sulfite + Oxidized thioredoxin  (cytosol)
   Genes: WP_036072803.1

7. 3',5'-bisphosphate nucleotidase, EC 3.1.3.7
   H2O + Adenosine 3',5'-bisphosphate → AMP + Phosphate  (cytosol)

8. Serine O-acetyltransferase, EC 2.3.1.30
   Acetyl-CoA + L-Serine ⇌ O-Acetyl-L-serine + CoA  (cytosol)
   Genes: WP_036070487.1

9. Cysteine synthase, EC 2.5.1.65
   O-Acetyl-L-serine + Hydrogen sulfide → Acetate + L-Cysteine + H+  (cytosol)
   Genes: WP_036071764.1

10. Cysteine synthase, EC 2.5.1.47, 2.5.1.65
   O-Acetyl-L-serine + Hydrogen sulfide → Acetate + L-Cysteine  (cytosol)
   Genes: WP_036071764.1

11. O-acetyl-L-serine sulfhydrylase, EC 2.5.1.47
   O-Acetyl-L-serine + Thiosulfate → Acetate + S-Sulfo-L-cysteine  (cytosol)
   Genes: WP_036071764.1 or WP_036073020.1

Subsystem: Cysteine Metabolism